A KEGG organism pathway
Organism: Sphingorhabdus lutea (Prokaryotes > Bacteria > Alphaproteobacteria > Sphingorhabdus)
Derived from the reference map by orthology, which does not show that the pathway is active here.

Reaction sequence 1
1. UDP-glucose => UDP-glucuronate. UDP-glucose + H2O + 2 NAD+ <=> UDP-glucuronate + 2 NADH + 2 H+ (R00286, EC 1.1.1.22). Catalysed by UDPglucose 6-dehydrogenase: LPB140_09315.
2. UDP-glucuronate <=> UDP-D-galacturonate (R01385, EC 5.1.3.6). Catalysed by UDP-glucuronate 4-epimerase: LPB140_09320.

Further reactions
  L-Gulonate <=> L-Gulono-1,4-lactone. L-Gulono-1,4-lactone + H2O <=> L-Gulonate (R02933, EC 3.1.1.17). Catalysed by gluconolactonase: LPB140_02625, LPB140_03445.
  D-Galactaro-1,4-lactone <=> 5-Dehydro-4-deoxy-D-glucarate (R10847, EC 5.5.1.27). Catalysed by D-galactarolactone cycloisomerase: LPB140_03495.

Name of this pathway: Ascorbate and aldarate metabolism - Sphingorhabdus lutea
KEGG pathway sphl00053
Class: Metabolism > Carbohydrate metabolism

Modules complete in this genome
  UDP-GlcA/GalA biosynthesis, UDP-Glc => UDP-GlcA => UDP-GalA (M00999)
